One subsystem of Streptomyces lividans TK24 (jmcamza/biotech-strains-gems), a genome-scale metabolic model of Streptomyces lividans TK24: 3 reactions and 1 gene.
The model file names no subsystems; reactions are grouped by the subsystem or pathway that their identifiers have in BiGG, VMH, KEGG or MetaCyc, so a group may be only a fragment of its pathway.

reaction | equation | compartment | EC | gene rule | PMID
FmnRD dependent monooxygenase  methanesulfonate | Methanesulfonate + O2 + Flavin mononucleotide reduced -> Formaldehyde + FMN + H+ + H2O + Sulfite | cytosol | - | WP_078653001.1 | -
FMN dependent monooxygenase  hexanesulfonate | O2 + Flavin mononucleotide reduced + Hexanesulfonate -> FMN + H+ + H2O + Sulfite + Hexanal | cytosol | - | WP_078653001.1 | -
FMN dependent monooxygenase  taurine | O2 + Taurine + Flavin mononucleotide reduced -> FMN + H+ + H2O + Sulfite + Aminoacetaldehyde | cytosol | - | WP_078653001.1 | -

Subsystem: Phosphate and sulfur